One subsystem of EMBL GEMs Sphingomonas koreensis ABOJV, a genome-scale metabolic model of Sphingomonas koreensis ABOJV: 13 reactions and 18 genes.
The model file names no subsystems; reactions are grouped by the subsystem or pathway that their identifiers have in BiGG, VMH, KEGG or MetaCyc, so a group may be only a fragment of its pathway.

reaction | equation | compartment | EC | gene rule | PMID
Aspartate kinase | L-Aspartate + ATP <-> 4-Phospho-L-aspartate + ADP | cytosol | 2.7.2.4 | BRX40_RS05055 [WP_066572216_1] | -
Aspartate-semialdehyde dehydrogenase | L-Aspartate 4-semialdehyde + NADP+ + Phosphate <-> 4-Phospho-L-aspartate + H+ + NADPH | cytosol | 1.2.1.11 | BRX40_RS16415 [WP_066581192_1] | -
L-allo-threonine dehydrogenase | L-Allo-threonine + NADP+ <-> L-2-Amino-3-oxobutanoate + H+ + NADPH | cytosol | 1.1.1.381 | BRX40_RS22930 [WP_037479754_1] or BRX40_RS02980 [WP_066581109_1] | -
Homoserine dehydrogenase (NADPH) | L-Homoserine + NADP+ <-> L-Aspartate 4-semialdehyde + H+ + NADPH | cytosol | 1.1.1.3 | BRX40_RS01140 [WP_066571688_1] | -
Dihydrodipicolinate synthase | L-Aspartate 4-semialdehyde + Pyruvate -> 2,3-Dihydrodipicolinate + H+ + 2 H2O | cytosol | - | dapA [WP_075152088_1] | -
Dihydrodipicolinate reductase (NADPH) | 2,3-Dihydrodipicolinate + H+ + NADPH -> NADP+ + 2,3,4,5-Tetrahydrodipicolinate | cytosol | 1.3.1.26 | dapB [WP_075150888_1] | -
Tetrahydrodipicolinate succinylase | H2O + Succinyl-CoA + 2,3,4,5-Tetrahydrodipicolinate -> CoA + N-Succinyl-2-L-amino-6-oxoheptanedioate | cytosol | 2.3.1.117 | dapD [WP_066579552_1] | -
Succinyldiaminopimelate transaminase | 2-Oxoglutarate + N-Succinyl-LL-2,6-diaminoheptanedioate <-> L-Glutamate + N-Succinyl-2-L-amino-6-oxoheptanedioate | cytosol | 2.6.1.17 | BRX40_RS20470 [WP_075152827_1] or BRX40_RS07320 [WP_075153095_1] | -
Homoserine kinase | ATP + L-Homoserine -> ADP + H+ + O-Phospho-L-homoserine | cytosol | 2.7.1.39 | thrB [WP_075152800_1] | -
Threonine synthase | H2O + O-Phospho-L-homoserine -> Phosphate + L-Threonine | cytosol | 4.2.3.1 | thrC [WP_075150601_1] or BRX40_RS07185 [WP_075151142_1] | -
Succinyl-diaminopimelate desuccinylase | H2O + N-Succinyl-LL-2,6-diaminoheptanedioate -> LL-2,6-Diaminoheptanedioate + Succinate | cytosol | 3.5.1.18 | BRX40_RS05515 [WP_075150940_1] or dapE [WP_075151584_1] | -
Diaminopimelate epimerase | LL-2,6-Diaminoheptanedioate <-> Meso-2,6-Diaminoheptanedioate | cytosol | 5.1.1.7 | dapF [WP_075153041_1] | -
Diaminopimelate decarboxylase | Meso-2,6-Diaminoheptanedioate + H+ -> CO2 + L-Lysine | cytosol | 4.1.1.20 | lysA [WP_075150630_1] or BRX40_RS15410 [WP_075152201_1] | -

Subsystem: Threonine and Lysine Metabolism